Pathway: Aldosterone-regulated sodium reabsorption - Piliocolobus tephrosceles (Ugandan red Colobus)
KEGG pathway pteh04960
Organism: Piliocolobus tephrosceles (Ugandan red Colobus) (Eukaryotes > Animals > Mammals > Primates)
Derived from the reference map by orthology, which does not show that the pathway is active here.
Class: Organismal Systems > Excretory system

[Interactions and regulation (reference wiring, genes placed by orthology)]
  Cortisol activates NR3C2.
  NR3C2 induces expression of SCNN1A/SCNN1B/SCNN1G, SGK1, KRAS, FXYD4 and ATP1A3 group (ATP1A3, ATP1A2, ATP1A1, ATP1B3, ATP1B2, ATP1B4, ATP1B1, FXYD2, 111543869 [ATP1A], 111549303 [ATP1B]).
  SGK1 activates KCNJ1.
  SGK1 inhibits NEDD4L by phosphorylation.
  NEDD4L ubiquitinates SCNN1A/SCNN1B/SCNN1G.
  KRAS indirectly activates PIK3R1 group (PIK3R1, PIK3R3, PIK3R2, PIK3CA, PIK3CB, PIK3CD).
  PIK3R1 group activates Phosphatidylinositol-3,4,5-trisphosphate.
  Aldosterone activates NR3C2.
  SFN binds NEDD4L.
  INS activates INSR.
  INSR activates IRS1.
  IRS1 activates PIK3R1 group.
  IGF1 activates INSR.

[Genes]
  HSD11B2 (111541348): corticosteroid 11-beta-dehydrogenase isozyme 2 [K00071; EC 1.1.1.-]
  PIK3CA (111521403): phosphatidylinositol 4,5-bisphosphate 3-kinase catalytic subunit alpha isoform [K00922; EC 2.7.1.153]
  PIK3CB (111523340): phosphatidylinositol 4,5-bisphosphate 3-kinase catalytic subunit beta isoform [K00922; EC 2.7.1.153]
  PIK3CD (111544647): phosphatidylinositol 4,5-bisphosphate 3-kinase catalytic subunit delta isoform isoform X1 [K00922; EC 2.7.1.153]
  FXYD2 (111540193): sodium/potassium-transporting ATPase subunit gamma [K01538]
  ATP1A3 (111530437): sodium/potassium-transporting ATPase subunit alpha-3 isoform X1 [K01539; EC 7.2.2.13]
  ATP1A2 (111543868): sodium/potassium-transporting ATPase subunit alpha-2 isoform X1 [K01539; EC 7.2.2.13]
  111543869: sodium/potassium-transporting ATPase subunit alpha-4 [K01539; EC 7.2.2.13]
  ATP1A1 (111549608): sodium/potassium-transporting ATPase subunit alpha-1 isoform X1 [K01539; EC 7.2.2.13]
  ATP1B3 (111526417): sodium\/potassium-transporting ATPase subunit beta-3 [K01540]
  ATP1B2 (111527101): sodium\/potassium-transporting ATPase subunit beta-2 [K01540]
  ATP1B4 (111535914): protein ATP1B4 isoform X1 [K01540]
  ATP1B1 (111539314): sodium\/potassium-transporting ATPase subunit beta-1 [K01540]
  111549303: sodium\/potassium-transporting ATPase subunit beta-3 [K01540]
  PIK3R1 (111539891): phosphatidylinositol 3-kinase regulatory subunit alpha isoform X1 [K02649]
  PIK3R3 (111548774): phosphatidylinositol 3-kinase regulatory subunit gamma [K02649]
  PIK3R2 (111554247): phosphatidylinositol 3-kinase regulatory subunit beta [K02649]
  PRKCA (111542503): protein kinase C alpha type isoform X1 [K02677; EC 2.7.11.13]
  MAPK3 (111525729): mitogen-activated protein kinase 3 isoform X1 [K04371; EC 2.7.11.24]
  MAPK1 (111530673): mitogen-activated protein kinase 1 [K04371; EC 2.7.11.24]
  INS (111520623): insulin isoform X1 [K04526]
  INSR (111522649): insulin receptor [K04527; EC 2.7.10.1]
  SCNN1A (111555939): amiloride-sensitive sodium channel subunit alpha [K04824]
  SCNN1B (111524203): amiloride-sensitive sodium channel subunit beta isoform X1 [K04825]
  SCNN1G (111524212): amiloride-sensitive sodium channel subunit gamma [K04827]
  KCNJ1 (111540330): ATP-sensitive inward rectifier potassium channel 1 isoform X1 [K04995]
  IGF1 (111523785): insulin-like growth factor I isoform X1 [K05459]
  SFN (111547640): 14-3-3 protein sigma [K06644]
  KRAS (111540622): GTPase KRas isoform X1 [K07827]
  NR3C2 (111552910): mineralocorticoid receptor isoform X1 [K08555]
  SGK1 (111554889): serine/threonine-protein kinase Sgk1 isoform X1 [K13302; EC 2.7.11.1]
  NEDD4L (111546863): E3 ubiquitin-protein ligase NEDD4-like isoform X1 [K13305; EC 2.3.2.26]
  NHERF2 (111524148): sodium/hydrogen exchange regulatory cofactor NHE-RF2 [K13358]
  FXYD4 (111531327): FXYD domain containing ion transport regulator 4 [K13359]
  IRS1 (111527547): insulin receptor substrate 1 [K16172]
  PRKCB (111524197): protein kinase C beta type isoform X1 [K19662; EC 2.7.11.13]
  PRKCG (111530493): protein kinase C gamma type isoform X1 [K19663; EC 2.7.11.13]
